Gut microbiome atlas model msp_0922: Riboflavin metabolism
Organism: unclassified Ruminococcaceae (metagenomic species pangenome msp_0922)
4 reactions.
The model file names no subsystems; reactions are grouped by the subsystem or pathway that their identifiers have in BiGG, VMH, KEGG or MetaCyc, so a group may be only a fragment of its pathway.

reaction | equation | compartment | EC | gene rule | PMID
rxn05039: pyrimidine phosphatase | H2O + 5-Amino-6--5-phosphoribitylaminouracil → Phosphate + H+ + 4--1-D-Ribitylamino-5-aminouracil | cytosol | 3.1.3.- | - | -
rxn00122: ATP:FMN adenylyltransferase | ATP + FMN → PPi + FAD | cytosol | 2.7.7.2 | - | -
rxn00391: Riboflavin-5-phosphate phosphohydrolase (acid optimum) | H2O + FMN → Phosphate + H+ + Riboflavin | cytosol | 3.1.3.2 | - | -
rxn00392: ATP:riboflavin 5'-phosphotransferase | ATP + Riboflavin → ADP + FMN | cytosol | 2.7.1.26 | - | -